# Pentose phosphate pathway - Actinomyces viscosus
KEGG pathway avc00030
Organism: Actinomyces viscosus (Prokaryotes > Bacteria > Actinomycetota > Actinomyces)
Genes are placed on KEGG's reference pathway by orthology. The organism may not use every step.
Class: Metabolism > Carbohydrate metabolism

Pentose phosphate pathway (Pentose phosphate cycle) (module M00004, complete in this genome):
Step 1: beta-D-Glucose 6-phosphate => D-Glucono-1,5-lactone 6-phosphate. beta-D-Glucose 6-phosphate + NADP+ <=> D-Glucono-1,5-lactone 6-phosphate + NADPH + H+ (R02736, EC 1.1.1.363, 1.1.1.49). Catalysed by glucose-6-phosphate 1-dehydrogenase: zwf (NCTC10951_00824). Alternatively: beta-D-Glucose 6-phosphate + NAD+ <=> D-Glucono-1,5-lactone 6-phosphate + NADH + H+ (R10907, EC 1.1.1.363). Catalysed by glucose-6-phosphate 1-dehydrogenase: zwf.
Step 2: D-Glucono-1,5-lactone 6-phosphate => 6-Phospho-D-gluconate. D-Glucono-1,5-lactone 6-phosphate + H2O <=> 6-Phospho-D-gluconate (R02035, EC 3.1.1.31). Catalysed by 6-phosphogluconolactonase: pgl (NCTC10951_00826).
Step 3: 6-Phospho-D-gluconate => D-Ribulose 5-phosphate. 6-Phospho-D-gluconate + NADP+ <=> D-Ribulose 5-phosphate + CO2 + NADPH + H+ (R01528, EC 1.1.1.44). Catalysed by 6-phosphogluconate dehydrogenase: gnd (NCTC10951_00823). Alternatively: 6-Phospho-D-gluconate + NAD+ <=> D-Ribulose 5-phosphate + CO2 + NADH + H+ (R10221, EC 1.1.1.343). Catalysed by 6-phosphogluconate dehydrogenase: gnd.
Step 4: D-Ribulose 5-phosphate <=> D-Xylulose 5-phosphate (R01529, EC 5.1.3.1). Catalysed by ribulose-phosphate 3-epimerase: rpe (NCTC10951_00771).
Step 5: From the product of step 3: D-Ribulose 5-phosphate <=> D-Ribose 5-phosphate. D-Ribose 5-phosphate <=> D-Ribulose 5-phosphate (R01056, EC 5.3.1.6). Catalysed by ribose 5-phosphate isomerase B: rpiB (NCTC10951_01262).
Step 6: D-Ribose 5-phosphate + D-Xylulose 5-phosphate <=> Sedoheptulose 7-phosphate + D-Glyceraldehyde 3-phosphate. Sedoheptulose 7-phosphate + D-Glyceraldehyde 3-phosphate <=> D-Ribose 5-phosphate + D-Xylulose 5-phosphate (R01641, EC 2.2.1.1). Catalysed by transketolase: tkt (NCTC10951_02839).
Step 7: Sedoheptulose 7-phosphate + D-Glyceraldehyde 3-phosphate <=> D-Erythrose 4-phosphate + D-Fructose 6-phosphate (R08575, EC 2.2.1.2). Catalysed by transaldolase: tal (NCTC10951_00061).
Step 8: D-Erythrose 4-phosphate + D-Xylulose 5-phosphate <=> D-Fructose 6-phosphate + D-Glyceraldehyde 3-phosphate. D-Fructose 6-phosphate + D-Glyceraldehyde 3-phosphate <=> D-Erythrose 4-phosphate + D-Xylulose 5-phosphate (R01067, EC 2.2.1.1). Catalysed by transketolase: tkt.
Step 9: D-Fructose 6-phosphate <=> alpha-D-Glucose 6-phosphate. alpha-D-Glucose 6-phosphate <=> D-Fructose 6-phosphate (R13199, EC 5.3.1.9). Catalysed by glucose-6-phosphate isomerase: pgi (NCTC10951_00833).
Step 10: alpha-D-Glucose 6-phosphate <=> beta-D-Glucose 6-phosphate (R02739, EC 5.3.1.9). Catalysed by glucose-6-phosphate isomerase: pgi.

Formaldehyde assimilation, ribulose monophosphate pathway (module M00345, partly present):
Step 1: D-Ribulose 5-phosphate + Formaldehyde <=> D-arabino-Hex-3-ulose 6-phosphate. Reaction R05338. No gene is listed for this step.
Step 2: D-arabino-Hex-3-ulose 6-phosphate <=> D-Fructose 6-phosphate. Reaction R05339. No gene is listed for this step.
Step 3: D-Fructose 6-phosphate => D-Fructose 1,6-bisphosphate. ATP + D-Fructose 6-phosphate <=> ADP + D-Fructose 1,6-bisphosphate (R00756, EC 2.7.1.11). Catalysed by 6-phosphofructokinase 1: pfkA (NCTC10951_01360); ATP-dependent phosphofructokinase / diphosphate-dependent phosphofructokinase: pfkA1 (NCTC10951_00802).
Step 4: D-Fructose 1,6-bisphosphate <=> D-Glyceraldehyde 3-phosphate. D-Fructose 1,6-bisphosphate <=> Glycerone phosphate + D-Glyceraldehyde 3-phosphate (R01068, EC 4.1.2.13). Catalysed by fructose-bisphosphate aldolase, class II: fba (NCTC10951_01852).

Further reactions:
* D-Ribose 5-phosphate <=> 5-Phospho-alpha-D-ribose 1-diphosphate. ATP + D-Ribose 5-phosphate <=> AMP + 5-Phospho-alpha-D-ribose 1-diphosphate (R01049, EC 2.7.6.1). Catalysed by ribose-phosphate pyrophosphokinase: prs (NCTC10951_02650).
* 2-Dehydro-3-deoxy-D-gluconate => 2-Dehydro-3-deoxy-6-phospho-D-gluconate. ATP + 2-Dehydro-3-deoxy-D-gluconate <=> ADP + 2-Dehydro-3-deoxy-6-phospho-D-gluconate (R01541, EC 2.7.1.45). Catalysed by 2-dehydro-3-deoxygluconokinase: iolC_2 (NCTC10951_02844).
* D-Fructose 6-phosphate <=> D-Fructose 1,6-bisphosphate. Diphosphate + D-Fructose 6-phosphate <=> Orthophosphate + D-Fructose 1,6-bisphosphate (R00764, EC 2.7.1.90). Catalysed by diphosphate-dependent phosphofructokinase: pfp (NCTC10951_00559); ATP-dependent phosphofructokinase / diphosphate-dependent phosphofructokinase: pfkA1.
* alpha-D-Glucose 6-phosphate <=> beta-D-Fructose 6-phosphate (R02740, EC 5.3.1.9). Catalysed by glucose-6-phosphate isomerase: pgi.
* D-Ribose <=> D-Ribose 5-phosphate. ATP + D-Ribose <=> ADP + D-Ribose 5-phosphate (R01051, EC 2.7.1.15). Catalysed by ribokinase: rbsK_2 (NCTC10951_01312).
* alpha-D-Ribose 1-phosphate <=> D-Ribose 5-phosphate (R01057, EC 5.4.2.2). Catalysed by phosphoglucomutase: pgm (NCTC10951_02137).
* 2-Deoxy-D-ribose 5-phosphate <=> D-Glyceraldehyde 3-phosphate. 2-Deoxy-D-ribose 5-phosphate <=> D-Glyceraldehyde 3-phosphate + Acetaldehyde (R01066, EC 4.1.2.4). Catalysed by deoxyribose-phosphate aldolase: deoC (NCTC10951_00182).
* Deoxyribose <=> 2-Deoxy-D-ribose 5-phosphate. 2-Deoxy-D-ribose 5-phosphate + ADP <=> Deoxyribose + ATP (R02750, EC 2.7.1.15, 2.7.1.229). Catalysed by ribokinase: rbsK_2.

Modules complete in this genome:
* Pentose phosphate pathway (Pentose phosphate cycle) (M00004)
* PRPP biosynthesis, ribose-5P => PRPP (M00005)
* Pentose phosphate pathway, oxidative phase, glucose-6P => ribulose-5P (M00006)
* Pentose phosphate pathway, non-oxidative phase, fructose-6P => ribose-5P (M00007)
